L-leucine degradation in Trichuris trichiura

Class: Amino-acid degradation. Proteins placed by automatic annotation (unreviewed entries).

Sub-pathway: (S)-3-hydroxy-3-methylglutaryl-CoA from 3-isovaleryl-CoA
Step 2 of 3: methylcrotonoyl-CoA carboxylase (EC 6.4.1.4). Genes: TTRE_0000879501 (A0A077ZJ28)
  3-methylbut-2-enoyl-CoA + hydrogencarbonate + ATP = 3-methyl-(2E)-glutaconyl-CoA + ADP + phosphate + H(+) [RHEA:13589]
